Lipopolysaccharide Biosynthesis / Recycling in Chelatococcus sambhunathii DSM 18167
Subsystem of EMBL GEMs Chelatococcus sambhunathii DSM 18167, a genome-scale metabolic model of Chelatococcus sambhunathii DSM 18167. It holds 11 reactions and 10 genes.
The model file names no subsystems; reactions are grouped by the subsystem or pathway that their identifiers have in BiGG, VMH, KEGG or MetaCyc, so a group may be only a fragment of its pathway.

1. 3-deoxy -D-manno-octulosonic -acid 8-phosphate synthase, EC 2.5.1.55
   D-Arabinose 5-phosphate + H2O + Phosphoenolpyruvate => 3-Deoxy-D-manno-octulosonate 8-phosphate + Phosphate  (cytosol)
   Genes: WP_055458300.1

2. 3-deoxy-manno-octulosonate-8-phosphatase, EC 3.1.3.45
   H2O + 3-Deoxy-D-manno-octulosonate 8-phosphate => 3-Deoxy-D-manno-2-octulosonate + Phosphate  (cytosol)

3. 3-deoxy-manno-octulosonate cytidylyltransferase, EC 2.7.7.38
   CTP + 3-Deoxy-D-manno-2-octulosonate => CMP-3-deoxy-D-manno-octulosonate + Diphosphate  (cytosol)
   Genes: WP_055460171.1

4. 3-deoxy-D-manno-octulosonic acid transferase, EC 2.4.99.12
   CMP-3-deoxy-D-manno-octulosonate + 2,3,2'3'-Tetrakis(beta-hydroxymyristoyl)-D-glucosaminyl-1,6-beta-D-glucosamine 1,4'-bisphosphate => CMP + H+ + KDO-lipid IV(A)  (cytosol)
   Genes: WP_096335355.1

5. 3-deoxy-D-manno-octulosonic acid transferase, EC 2.4.99.13
   CMP-3-deoxy-D-manno-octulosonate + KDO-lipid IV(A) => CMP + H+ + KDO(2)-lipid IV(A)  (cytosol)
   Genes: WP_096335355.1

6. UDP-N-acetylglucosamine acyltransferase, EC 2.3.1.129
   (R)-3-Hydroxytetradecanoyl-[acyl-carrier protein] + UDP-N-acetyl-D-glucosamine <=> Acyl carrier protein + UDP-3-O-(3-hydroxytetradecanoyl)-N-acetylglucosamine  (cytosol)
   Genes: WP_055458316.1 or (WP_019401507.1 and WP_055458316.1)

7. UDP-3-O-acetylglucosamine deacetylase, EC 3.5.1.108
   H2O + UDP-3-O-(3-hydroxytetradecanoyl)-N-acetylglucosamine => Acetate + UDP-3-O-(3-hydroxytetradecanoyl)-D-glucosamine  (cytosol)
   Genes: WP_055457456.1

8. UDP-3-O-(3-hydroxymyristoyl)glucosamine acyltransferase, EC 2.3.1.191
   (R)-3-Hydroxytetradecanoyl-[acyl-carrier protein] + UDP-3-O-(3-hydroxytetradecanoyl)-D-glucosamine => Acyl carrier protein + H+ + UDP-2,3-bis(3-hydroxytetradecanoyl)glucosamine  (cytosol)
   Genes: WP_055458318.1

9. Lipid A disaccaride synthase, EC 2.4.1.182
   2,3-Bis(3-hydroxytetradecanoyl)-beta-D-glucosaminyl 1-phosphate + UDP-2,3-bis(3-hydroxytetradecanoyl)glucosamine => H+ + Lipid A Disaccharide + UDP  (cytosol)
   Genes: WP_055458314.1

10. Tetraacyldisaccharide 4'kinase, EC 2.7.1.130
   ATP + Lipid A Disaccharide => ADP + H+ + 2,3,2'3'-Tetrakis(beta-hydroxymyristoyl)-D-glucosaminyl-1,6-beta-D-glucosamine 1,4'-bisphosphate  (cytosol)
   Genes: WP_055459284.1

11. UDP-sugar hydrolase, EC 3.6.1.54
   H2O + UDP-2,3-bis(3-hydroxytetradecanoyl)glucosamine => 2 H+ + 2,3-Bis(3-hydroxytetradecanoyl)-beta-D-glucosaminyl 1-phosphate + UMP  (cytosol)
   Genes: WP_055457381.1

Genes: WP_055460171.1, WP_055458300.1, WP_055458314.1, WP_096335355.1, WP_055459284.1, WP_055458318.1, WP_055458316.1, WP_019401507.1, WP_055457456.1, WP_055457381.1